A KEGG organism pathway
Organism: Providencia heimbachae (Prokaryotes > Bacteria > Enterobacteria > Providencia)
The steps and any description are KEGG's general ones. This genome's genes are matched to them by orthology.

Reactions:
- Propenoyl-CoA <=> 3-Hydroxypropionyl-CoA. 3-Hydroxypropionyl-CoA <=> Propenoyl-CoA + H2O (R03045, EC 4.2.1.17). Catalysed by enoyl-CoA hydratase: echA8_2 (NCTC12003_00250); 3-hydroxyacyl-CoA dehydrogenase / enoyl-CoA hydratase / 3-hydroxybutyryl-CoA epimerase: fadJ (NCTC12003_01506); 3-hydroxyacyl-CoA dehydrogenase / enoyl-CoA hydratase / 3-hydroxybutyryl-CoA epimerase / enoyl-CoA isomerase: fadB (NCTC12003_00591).
- 3-Oxopropanoate => Acetyl-CoA. 3-Oxopropanoate + CoA + NAD+ <=> Acetyl-CoA + CO2 + NADH + H+ (R00705, EC 1.2.1.18, 1.2.1.27). Catalysed by malonate-semialdehyde dehydrogenase (acetylating) / methylmalonate-semialdehyde dehydrogenase: mmsA (NCTC12003_01186).
- 3-Oxopropanoate => Acetyl-CoA. 3-Oxopropanoate + CoA + NADP+ <=> Acetyl-CoA + CO2 + NADPH + H+ (R00706, EC 1.2.1.18). Catalysed by malonate-semialdehyde dehydrogenase (acetylating) / methylmalonate-semialdehyde dehydrogenase: mmsA.
- Propanoyl-CoA => (S)-Methylmalonyl-CoA. ATP + Propanoyl-CoA + HCO3- <=> ADP + Orthophosphate + (S)-Methylmalonyl-CoA (R01859, EC 6.4.1.3). Catalysed by acetyl-CoA/propionyl-CoA/long-chain acyl-CoA carboxylase, biotin carboxylase, biotin carboxyl carrier protein: accC_1 (NCTC12003_01599).
- Oxaloacetate + Propanoyl-CoA <=> 2-Methylcitrate. 2-Methylcitrate + CoA <=> Propanoyl-CoA + Oxaloacetate + H2O (R00931, EC 2.3.3.5). Catalysed by 2-methylcitrate synthase: prpC (NCTC12003_01323).
- 2-Methylcitrate => (Z)-But-2-ene-1,2,3-tricarboxylate. 2-Methylcitrate <=> (Z)-But-2-ene-1,2,3-tricarboxylate + H2O (R04424, EC 4.2.1.79). Catalysed by 2-methylcitrate dehydratase: prpD (NCTC12003_01322).
- (Z)-But-2-ene-1,2,3-tricarboxylate <=> (2S,3R)-3-Hydroxybutane-1,2,3-tricarboxylate. (2S,3R)-3-Hydroxybutane-1,2,3-tricarboxylate <=> (Z)-But-2-ene-1,2,3-tricarboxylate + H2O (R04425, EC 4.2.1.99). Catalysed by aconitate hydratase 2 / 2-methylisocitrate dehydratase: acnB (NCTC12003_01272).
- (2S,3R)-3-Hydroxybutane-1,2,3-tricarboxylate <=> Succinate. (2S,3R)-3-Hydroxybutane-1,2,3-tricarboxylate <=> Pyruvate + Succinate (R00409, EC 4.1.3.30). Catalysed by methylisocitrate lyase: prpB (NCTC12003_01324).
- Propanoyl-CoA <=> Propionyladenylate. Propionyladenylate + CoA <=> AMP + Propanoyl-CoA (R00926, EC 6.2.1.1). Catalysed by acetyl-CoA synthetase: acs (NCTC12003_00090).
- Propionyladenylate <=> Propanoate. ATP + Propanoate <=> Diphosphate + Propionyladenylate (R01354, EC 6.2.1.1). Catalysed by acetyl-CoA synthetase: acs.
- Propanoyl phosphate <=> Propanoyl-CoA. Propanoyl-CoA + Orthophosphate <=> Propanoyl phosphate + CoA (R00921, EC 2.3.1.8). Catalysed by phosphate acetyltransferase: pta (NCTC12003_01545); putative phosphotransacetylase: pduL (NCTC12003_03416).
- 2-Oxobutanoate <=> Propanoyl-CoA. 2-Oxobutanoate + CoA <=> Propanoyl-CoA + Formate (R06987, EC 2.3.1.54). Catalysed by formate C-acetyltransferase: pflB (NCTC12003_02773).
- Enzyme N6-(dihydrolipoyl)lysine => Enzyme N6-(lipoyl)lysine. Enzyme N6-(dihydrolipoyl)lysine + NAD+ <=> Enzyme N6-(lipoyl)lysine + NADH + H+ (R07618, EC 1.8.1.4). Catalysed by dihydrolipoyl dehydrogenase: lpdA (NCTC12003_01269).
- Propanoate <=> Propanoyl phosphate. ATP + Propanoate <=> ADP + Propanoyl phosphate (R01353, EC 2.7.2.1). Catalysed by acetate kinase: ackA (NCTC12003_01546).
- Propenoyl-CoA => Propanoyl-CoA. Propanoyl-CoA + NADP+ <=> Propenoyl-CoA + NADPH + H+ (R00919, EC 1.3.1.-). Catalysed by acrylyl-CoA reductase (NADPH): yhdH (NCTC12003_03257).
- Acetyl-CoA => Malonyl-CoA. ATP + Acetyl-CoA + HCO3- <=> ADP + Orthophosphate + Malonyl-CoA (R00742, EC 6.4.1.2). Catalysed by acetyl-CoA carboxylase, biotin carboxylase subunit: accC_2 (NCTC12003_03260); acetyl-CoA carboxylase carboxyl transferase subunit alpha: accA_1 (NCTC12003_02097), accA_2 (NCTC12003_03040); acetyl-CoA carboxylase carboxyl transferase subunit beta: accD (NCTC12003_01534); acetyl-CoA carboxylase biotin carboxyl carrier protein: accB (NCTC12003_03259); acetyl-CoA/propionyl-CoA/long-chain acyl-CoA carboxylase, biotin carboxylase, biotin carboxyl carrier protein: accC_1.
- (S)-Methylmalonate semialdehyde => Propanoyl-CoA. (S)-Methylmalonate semialdehyde + CoA + NAD+ <=> Propanoyl-CoA + CO2 + NADH + H+ (R00935, EC 1.2.1.27). Catalysed by malonate-semialdehyde dehydrogenase (acetylating) / methylmalonate-semialdehyde dehydrogenase: mmsA.
- Succinate <=> Succinyl-CoA. ATP + Succinate + CoA <=> ADP + Orthophosphate + Succinyl-CoA (R00405, EC 6.2.1.5). Catalysed by succinyl-CoA synthetase alpha subunit: sucD (NCTC12003_02934); succinyl-CoA synthetase beta subunit: sucC (NCTC12003_02935).
- Glycerone phosphate => Methylglyoxal. Glycerone phosphate <=> Methylglyoxal + Orthophosphate (R01016, EC 4.2.3.3). Catalysed by methylglyoxal synthase: mgsA (NCTC12003_02713).
- Methylglyoxal => Hydroxyacetone. Methylglyoxal + NADPH + H+ <=> Hydroxyacetone + NADP+ (R02528, EC 1.1.1.-). Catalysed by NADP-dependent alcohol dehydrogenase: yqhD_2 (NCTC12003_02062), yqhD_1 (NCTC12003_01357).
- Propane-1,2-diol <=> (S)-Lactaldehyde. Propane-1,2-diol + NAD+ <=> (S)-Lactaldehyde + NADH + H+ (R02257, EC 1.1.1.77). Catalysed by lactaldehyde reductase: fucO (NCTC12003_02670).

Compounds on the reference map, across all species:
Acetyl-CoA; Succinate; Thiamin diphosphate; Malonyl-CoA; Succinyl-CoA; beta-Alanine; Propanoyl-CoA; 2-Oxobutanoate; Glycerone phosphate; Propanoate; (S)-Lactate; 3-Oxopropanoate; (S)-Lactaldehyde; Propanal; Acrylic acid; Methylglyoxal; Propane-1,2-diol; (S)-Methylmalonyl-CoA; Propynoate; Lactoyl-CoA; Propenoyl-CoA; 3-Hydroxypropanoate; (R)-Methylmalonyl-CoA; Methylmalonate; 2-Methylcitrate; beta-Alanyl-CoA; Propanoyl phosphate; (Z)-But-2-ene-1,2,3-tricarboxylate; (2S,3R)-3-Hydroxybutane-1,2,3-tricarboxylate; Hydroxyacetone; 3-Hydroxypropionyl-CoA; Propane-1-ol; Propionyladenylate; 2-Hydroxybutanoic acid; 3-Oxopropionyl-CoA; (S)-Methylmalonate semialdehyde; Enzyme N6-(lipoyl)lysine; Enzyme N6-(dihydrolipoyl)lysine; 2-(alpha-Hydroxypropyl)thiamine diphosphate; Enzyme N6-(S-propyldihydrolipoyl)lysine; 2-Methyl-trans-aconitate

Name of this pathway: Propanoate metabolism - Providencia heimbachae
KEGG pathway phei00640
Class: Metabolism > Carbohydrate metabolism

Modules complete in this genome:
- Methylcitrate cycle (M00982)

Related pathways:
- Glycolysis / Gluconeogenesis; Citrate cycle (TCA cycle); Glycine, serine and threonine metabolism; Cysteine and methionine metabolism; Valine, leucine and isoleucine degradation; beta-Alanine metabolism; Pyruvate metabolism; C5-Branched dibasic acid metabolism; Pantothenate and CoA biosynthesis
